A KEGG organism pathway
Organism: Salinibacterium sp. dk2585 (Prokaryotes > Bacteria > Actinomycetota > Salinibacterium)
Derived from the reference map by orthology, which does not show that the pathway is active here.

## Genes
  mfd (FVA74_10525): transcription-repair coupling factor [K03723; EC 5.6.2.4]
  uvrA (FVA74_06335): excinuclease ABC subunit UvrA [K03701]
  uvrB (FVA74_06340): excinuclease ABC subunit UvrB [K03702]
  uvrC (FVA74_06330): excinuclease ABC subunit UvrC [K03703]
  FVA74_12355: AAA family ATPase [K03657; EC 5.6.2.4]
  FVA74_09975: ATP-dependent helicase [K03657; EC 5.6.2.4]
  FVA74_09990: ATP-dependent helicase [K03657; EC 5.6.2.4]
  polA (FVA74_06370): DNA polymerase I [K02335; EC 2.7.7.7]
  ligA (FVA74_08205): NAD-dependent DNA ligase LigA [K01972; EC 6.5.1.2]
  FVA74_11830: DEAD/DEAH box helicase [K10843; EC 5.6.2.4]

The pathway described above: Nucleotide excision repair - Salinibacterium sp. dk2585
KEGG pathway sald03420
Class: Genetic Information Processing > Replication and repair

Nucleotide excision repair (NER) is a mechanism to recognize and repair bulky DNA damage caused by compounds, environmental carcinogens, and exposure to UV-light. In humans hereditary defects in the NER pathway are linked to at least three diseases: xeroderma pigmentosum (XP), Cockayne syndrome (CS), and trichothiodystrophy (TTD). The repair of damaged DNA involves at least 30 polypeptides within two different sub-pathways of NER known as transcription-coupled repair (TCR-NER) and global genome repair (GGR-NER). TCR refers to the expedited repair of lesions located in the actively transcribed strand of genes by RNA polymerase II (RNAP II). In GGR-NER the first step of damage recognition involves XPC-hHR23B complex together with XPE complex (in prokaryotes, uvrAB complex). The following steps of GGR-NER and TCR-NER are similar.
